Organism: Secale cereale
Source: MapMan bin assignment (PLAZA 5.0)

Genes assigned to this bin (1):
- GWHGASIY034386

MapMan bin: Coenzyme metabolism > chlorophyll metabolism > chlorophyll biosynthesis > divinyl chlorophyllide-a 8-vinyl-reductase (DVR)
Identifier: 7.13.1.7
Parent bin: Coenzyme metabolism > chlorophyll metabolism > chlorophyll biosynthesis
